BGIOSGA026464 targets (part 2 of 8)
Oryza sativa Indica Group, PlantRegMap

Method: promoter scan with the factor's binding motif, no further support

Genes with the motif in their promoter, continued:
BGIOSGA002844, BGIOSGA021130, BGIOSGA026026, BGIOSGA016387, BGIOSGA023877, BGIOSGA033284, BGIOSGA002230, BGIOSGA026586, BGIOSGA007233, BGIOSGA032436, BGIOSGA014845, BGIOSGA001829, BGIOSGA005530, BGIOSGA020284, BGIOSGA010962, BGIOSGA000972, BGIOSGA001411, BGIOSGA015309, BGIOSGA019517, BGIOSGA010692, BGIOSGA034600, BGIOSGA035937, BGIOSGA012487, BGIOSGA002909, BGIOSGA038032,
BGIOSGA019980, BGIOSGA039319, BGIOSGA010816, BGIOSGA035604, BGIOSGA034220, BGIOSGA005572, BGIOSGA035950, BGIOSGA010104, BGIOSGA035804, BGIOSGA009181, BGIOSGA028092, BGIOSGA021691, BGIOSGA024545, BGIOSGA012589, BGIOSGA014508, BGIOSGA031983, BGIOSGA018766, BGIOSGA023899, BGIOSGA014657, BGIOSGA036075, BGIOSGA021637, BGIOSGA006112, BGIOSGA031209, BGIOSGA014889, BGIOSGA020594,
BGIOSGA016510, BGIOSGA005079, BGIOSGA001106, BGIOSGA040012, BGIOSGA011689, BGIOSGA005595, BGIOSGA030792, BGIOSGA021764, BGIOSGA016080, BGIOSGA012701, BGIOSGA038948, BGIOSGA020705, BGIOSGA006341, BGIOSGA002719, BGIOSGA030185, BGIOSGA030719, BGIOSGA031594, BGIOSGA035440, BGIOSGA031765, BGIOSGA032797, BGIOSGA011852, BGIOSGA026363, BGIOSGA005858, BGIOSGA027272, BGIOSGA023823,
BGIOSGA038162, BGIOSGA001964, BGIOSGA028746, BGIOSGA007062, BGIOSGA010472, BGIOSGA033456, BGIOSGA033821, BGIOSGA032243, BGIOSGA024081, BGIOSGA018927, BGIOSGA033530, BGIOSGA007818, BGIOSGA014368, BGIOSGA025417, BGIOSGA011578, BGIOSGA022503, BGIOSGA010036, BGIOSGA022461, BGIOSGA008096, BGIOSGA012691, BGIOSGA039684, BGIOSGA019327, BGIOSGA002305, BGIOSGA001253, BGIOSGA023020,
BGIOSGA028968, BGIOSGA006685, BGIOSGA020250, BGIOSGA023430, BGIOSGA019696, BGIOSGA008537, BGIOSGA004148, BGIOSGA019536, BGIOSGA030776, BGIOSGA004018, BGIOSGA006123, BGIOSGA002962, BGIOSGA028331, BGIOSGA022412, BGIOSGA003551, BGIOSGA038759, BGIOSGA013943, BGIOSGA025454, BGIOSGA020379, BGIOSGA014807, BGIOSGA032321, BGIOSGA022532, BGIOSGA034405, BGIOSGA033085, BGIOSGA008165,
BGIOSGA033750, BGIOSGA036424, BGIOSGA033020, BGIOSGA034131, BGIOSGA025237, BGIOSGA014188, BGIOSGA025662, BGIOSGA000410, BGIOSGA038718, BGIOSGA020912, BGIOSGA029019, BGIOSGA027612, BGIOSGA027749, BGIOSGA020732, BGIOSGA000712, BGIOSGA001121, BGIOSGA032547, BGIOSGA006481, BGIOSGA032779, BGIOSGA023945, BGIOSGA013829, BGIOSGA009822, BGIOSGA007927, BGIOSGA011388, BGIOSGA001425,
BGIOSGA011625, BGIOSGA001315, BGIOSGA006356, BGIOSGA022703, BGIOSGA005062, BGIOSGA002826, BGIOSGA023554, BGIOSGA010102, BGIOSGA020416, BGIOSGA037812, BGIOSGA006550, BGIOSGA001794, BGIOSGA015979, BGIOSGA010870, BGIOSGA037377, BGIOSGA021630, BGIOSGA003084, BGIOSGA003209, BGIOSGA032062, BGIOSGA005108, BGIOSGA036534, BGIOSGA036508, BGIOSGA007446, BGIOSGA027023, BGIOSGA018836,
BGIOSGA031003, BGIOSGA019893, BGIOSGA006446, BGIOSGA014255, BGIOSGA007380, BGIOSGA021657, BGIOSGA019692, BGIOSGA016775, BGIOSGA014485, BGIOSGA033463, BGIOSGA023011, BGIOSGA019203, BGIOSGA027700, BGIOSGA005300, BGIOSGA014729, BGIOSGA019027, BGIOSGA000022, BGIOSGA036745, BGIOSGA031264, BGIOSGA005815, BGIOSGA016383, BGIOSGA029774, BGIOSGA028500, BGIOSGA014910, BGIOSGA008499,
BGIOSGA028210, BGIOSGA005465, BGIOSGA002613, BGIOSGA001910, BGIOSGA020129, BGIOSGA029350, BGIOSGA036147, BGIOSGA036883, BGIOSGA005028, BGIOSGA003415, BGIOSGA036201, BGIOSGA000702, BGIOSGA002453, BGIOSGA004638, BGIOSGA013296, BGIOSGA026031, BGIOSGA016450, BGIOSGA013034, BGIOSGA035006, BGIOSGA022762, BGIOSGA003016, BGIOSGA007238, BGIOSGA012745, BGIOSGA037178, BGIOSGA031387,
BGIOSGA036786, BGIOSGA029762, BGIOSGA027651, BGIOSGA006418, BGIOSGA038949, BGIOSGA010704, BGIOSGA005863, BGIOSGA007655, BGIOSGA006624, BGIOSGA018953, BGIOSGA005680, BGIOSGA007330, BGIOSGA030391, BGIOSGA031535, BGIOSGA004559, BGIOSGA033835, BGIOSGA001012, BGIOSGA006141, BGIOSGA007526, BGIOSGA019431, BGIOSGA018284, BGIOSGA000456, BGIOSGA020406, BGIOSGA010602, BGIOSGA019089,
BGIOSGA010515, BGIOSGA013490, BGIOSGA002641, BGIOSGA019675, BGIOSGA031027, BGIOSGA019051, BGIOSGA029819, BGIOSGA012560, BGIOSGA011182, BGIOSGA025693, BGIOSGA010711, BGIOSGA005543, BGIOSGA024043, BGIOSGA037484, BGIOSGA033847, BGIOSGA037978, BGIOSGA030971, BGIOSGA025268, BGIOSGA026956, BGIOSGA015303, BGIOSGA039421, BGIOSGA008739, BGIOSGA012460, BGIOSGA032036, BGIOSGA003189,
BGIOSGA002658, BGIOSGA013226, BGIOSGA001793, BGIOSGA021973, BGIOSGA022444, BGIOSGA032666, BGIOSGA009629, BGIOSGA021492, BGIOSGA027488, BGIOSGA015463, BGIOSGA001033, BGIOSGA016029, BGIOSGA009217, BGIOSGA014769, BGIOSGA007003, BGIOSGA015107, BGIOSGA011073, BGIOSGA012654, BGIOSGA000612, BGIOSGA009677, BGIOSGA024778, BGIOSGA025512, BGIOSGA002158, BGIOSGA000198, BGIOSGA004383,
BGIOSGA024083, BGIOSGA032624, BGIOSGA033419, BGIOSGA022817, BGIOSGA035990, BGIOSGA023614, BGIOSGA007309, BGIOSGA017031, BGIOSGA029125, BGIOSGA003334, BGIOSGA004222, BGIOSGA036094, BGIOSGA002752, BGIOSGA006500, BGIOSGA022051, BGIOSGA010714, BGIOSGA011223, BGIOSGA000373, BGIOSGA020832, BGIOSGA035729, BGIOSGA011914, BGIOSGA016986, BGIOSGA017263, BGIOSGA002028, BGIOSGA012743,
BGIOSGA031862, BGIOSGA002347, BGIOSGA031394, BGIOSGA032453, BGIOSGA005613, BGIOSGA026095, BGIOSGA010881, BGIOSGA032697, BGIOSGA027615, BGIOSGA009787, BGIOSGA028360, BGIOSGA019447, BGIOSGA037983, BGIOSGA026672, BGIOSGA012595, BGIOSGA008438, BGIOSGA032613, BGIOSGA005256, BGIOSGA025248, BGIOSGA006911, BGIOSGA023514, BGIOSGA034763, BGIOSGA029396, BGIOSGA006571, BGIOSGA031221,
BGIOSGA003275, BGIOSGA002393, BGIOSGA027751, BGIOSGA013442, BGIOSGA009605, BGIOSGA021665, BGIOSGA015729, BGIOSGA019885, BGIOSGA037622, BGIOSGA029500, BGIOSGA024196, BGIOSGA015721, BGIOSGA010273, BGIOSGA019065, BGIOSGA031077, BGIOSGA027897, BGIOSGA012689, BGIOSGA029759, BGIOSGA022366, BGIOSGA013617, BGIOSGA029187, BGIOSGA036980, BGIOSGA023194, BGIOSGA026485, BGIOSGA015281,
BGIOSGA014422, BGIOSGA036186, BGIOSGA017194, BGIOSGA018790, BGIOSGA013831, BGIOSGA028400, BGIOSGA033036, BGIOSGA026588, BGIOSGA013607, BGIOSGA022914, BGIOSGA001395, BGIOSGA003920, BGIOSGA005361, BGIOSGA015028, BGIOSGA029567, BGIOSGA000142, BGIOSGA029768, BGIOSGA035900, BGIOSGA034410, BGIOSGA001414, BGIOSGA030837, BGIOSGA004233, BGIOSGA035513, BGIOSGA019699, BGIOSGA028890,
BGIOSGA014182, BGIOSGA029555, BGIOSGA026749, BGIOSGA017470, BGIOSGA028985, BGIOSGA013800, BGIOSGA010379, BGIOSGA005655, BGIOSGA031580, BGIOSGA038409, BGIOSGA027115, BGIOSGA007954, BGIOSGA007022, BGIOSGA036552, BGIOSGA008703, BGIOSGA022807, BGIOSGA018728, BGIOSGA000420, BGIOSGA023533, BGIOSGA009222, BGIOSGA002068, BGIOSGA025526, BGIOSGA031608, BGIOSGA001169, BGIOSGA030603,
BGIOSGA001412, BGIOSGA018830, BGIOSGA037912, BGIOSGA023345, BGIOSGA037455, BGIOSGA022044, BGIOSGA022290, BGIOSGA033989, BGIOSGA022784, BGIOSGA018909, BGIOSGA004261, BGIOSGA010590, BGIOSGA002249, BGIOSGA018014, BGIOSGA023377, BGIOSGA030177, BGIOSGA027561, BGIOSGA010726, BGIOSGA002881, BGIOSGA030441, BGIOSGA008908, BGIOSGA020330, BGIOSGA021670, BGIOSGA017091, BGIOSGA036373,
BGIOSGA016050, BGIOSGA010928, BGIOSGA004518, BGIOSGA010340, BGIOSGA011751, BGIOSGA020544, BGIOSGA020296, BGIOSGA023254, BGIOSGA010346, BGIOSGA018649, BGIOSGA004732, BGIOSGA033222, BGIOSGA035942, BGIOSGA006320, BGIOSGA020681, BGIOSGA016162, BGIOSGA014983, BGIOSGA011835, BGIOSGA040332, BGIOSGA004334, BGIOSGA018666, BGIOSGA017741, BGIOSGA001249, BGIOSGA031603, BGIOSGA014220,
BGIOSGA035208, BGIOSGA002499, BGIOSGA029484, BGIOSGA013728, BGIOSGA012049, BGIOSGA010539, BGIOSGA030424, BGIOSGA011545, BGIOSGA015065, BGIOSGA004094, BGIOSGA025596, BGIOSGA024980, BGIOSGA034673, BGIOSGA028406, BGIOSGA023941, BGIOSGA021625, BGIOSGA034181, BGIOSGA002061, BGIOSGA019989, BGIOSGA032830, BGIOSGA037058, BGIOSGA006787, BGIOSGA025891, BGIOSGA037315, BGIOSGA006186,
BGIOSGA023421, BGIOSGA027037, BGIOSGA007092, BGIOSGA032552, BGIOSGA007169, BGIOSGA031376, BGIOSGA027788, BGIOSGA013734, BGIOSGA001163, BGIOSGA037716, BGIOSGA002820, BGIOSGA034817, BGIOSGA037541, BGIOSGA024810, BGIOSGA030431, BGIOSGA015862, BGIOSGA003435, BGIOSGA006700, BGIOSGA027567, BGIOSGA026567, BGIOSGA019763, BGIOSGA010460, BGIOSGA030417, BGIOSGA025370, BGIOSGA017434,
BGIOSGA031743, BGIOSGA032727, BGIOSGA001726, BGIOSGA013035, BGIOSGA029843, BGIOSGA012335, BGIOSGA008825, BGIOSGA031038, BGIOSGA010631, BGIOSGA024398, BGIOSGA003832, BGIOSGA004646, BGIOSGA010200, BGIOSGA003097, BGIOSGA029439, BGIOSGA007422, BGIOSGA004872, BGIOSGA022555, BGIOSGA019868, BGIOSGA007132, BGIOSGA018482, BGIOSGA009508, BGIOSGA015741, BGIOSGA011570, BGIOSGA010492,
BGIOSGA034432, BGIOSGA031698, BGIOSGA002630, BGIOSGA033090, BGIOSGA026445, BGIOSGA015349, BGIOSGA012996, BGIOSGA025414, BGIOSGA036426, BGIOSGA019059, BGIOSGA026997, BGIOSGA010745, BGIOSGA001805, BGIOSGA013788, BGIOSGA030638, BGIOSGA035202, BGIOSGA020370, BGIOSGA015788, BGIOSGA001214, BGIOSGA026439, BGIOSGA002846, BGIOSGA029210, BGIOSGA016703, BGIOSGA002546, BGIOSGA013738,
BGIOSGA004028, BGIOSGA009576, BGIOSGA011256, BGIOSGA036245, BGIOSGA008905, BGIOSGA009054, BGIOSGA031748, BGIOSGA004801, BGIOSGA024889, BGIOSGA030252, BGIOSGA034753, BGIOSGA009109, BGIOSGA010407, BGIOSGA022119, BGIOSGA001081, BGIOSGA014569, BGIOSGA013291, BGIOSGA021557, BGIOSGA037582, BGIOSGA021901, BGIOSGA017340, BGIOSGA013108, BGIOSGA010466, BGIOSGA023397, BGIOSGA021926,
BGIOSGA017834, BGIOSGA029238, BGIOSGA023086, BGIOSGA006143, BGIOSGA023851, BGIOSGA009278, BGIOSGA014240, BGIOSGA028509, BGIOSGA027512, BGIOSGA029132, BGIOSGA013719, BGIOSGA022497, BGIOSGA000363, BGIOSGA011982, BGIOSGA020757, BGIOSGA012452, BGIOSGA031817, BGIOSGA000546, BGIOSGA020059, BGIOSGA009648, BGIOSGA019206, BGIOSGA015863, BGIOSGA006584, BGIOSGA023493, BGIOSGA033403,
BGIOSGA020884, BGIOSGA033230, BGIOSGA005487, BGIOSGA008156, BGIOSGA004995, BGIOSGA004713, BGIOSGA022912, BGIOSGA040523, BGIOSGA004531, BGIOSGA006535, BGIOSGA005853, BGIOSGA020093, BGIOSGA018846, BGIOSGA001969, BGIOSGA003623, BGIOSGA016481, BGIOSGA024712, BGIOSGA009754, BGIOSGA027398, BGIOSGA031550, BGIOSGA014732, BGIOSGA026623, BGIOSGA003910, BGIOSGA002940, BGIOSGA020419,
BGIOSGA012005, BGIOSGA036441, BGIOSGA012363, BGIOSGA017887, BGIOSGA023786, BGIOSGA014837, BGIOSGA008798, BGIOSGA028342, BGIOSGA026104, BGIOSGA033769, BGIOSGA010317, BGIOSGA035250, BGIOSGA034470, BGIOSGA000808, BGIOSGA003171, BGIOSGA013645, BGIOSGA019163, BGIOSGA012588, BGIOSGA013494, BGIOSGA008354, BGIOSGA036261, BGIOSGA013652, BGIOSGA031082, BGIOSGA037585, BGIOSGA010885,
BGIOSGA002022, BGIOSGA017747, BGIOSGA013504, BGIOSGA016936, BGIOSGA023896, BGIOSGA024452, BGIOSGA003639, BGIOSGA034972, BGIOSGA023471, BGIOSGA011061, BGIOSGA013222, BGIOSGA020970, BGIOSGA037426, BGIOSGA006674, BGIOSGA007977, BGIOSGA016562, BGIOSGA020881, BGIOSGA036285, BGIOSGA004502, BGIOSGA026668, BGIOSGA023049, BGIOSGA000644, BGIOSGA013451, BGIOSGA024248, BGIOSGA021576,
BGIOSGA022988, BGIOSGA010626, BGIOSGA025400, BGIOSGA004459, BGIOSGA013689, BGIOSGA029957, BGIOSGA009090, BGIOSGA037096, BGIOSGA036728, BGIOSGA033235, BGIOSGA010227, BGIOSGA000239, BGIOSGA023376, BGIOSGA013988, BGIOSGA039020, BGIOSGA018595, BGIOSGA021075, BGIOSGA035413, BGIOSGA026051, BGIOSGA006350, BGIOSGA036721, BGIOSGA003876, BGIOSGA009558, BGIOSGA002495, BGIOSGA007632,
BGIOSGA011048, BGIOSGA025024, BGIOSGA014279, BGIOSGA032567, BGIOSGA006062, BGIOSGA028377, BGIOSGA025107, BGIOSGA018130, BGIOSGA037224, BGIOSGA030898, BGIOSGA019049, BGIOSGA023879, BGIOSGA036295, BGIOSGA024773, BGIOSGA019690, BGIOSGA026271, BGIOSGA024899, BGIOSGA022688, BGIOSGA040399, BGIOSGA030939, BGIOSGA011602, BGIOSGA010136, BGIOSGA002943, BGIOSGA013198, BGIOSGA005780,
BGIOSGA010686, BGIOSGA008800, BGIOSGA020646, BGIOSGA004830, BGIOSGA022849, BGIOSGA004245, BGIOSGA017690, BGIOSGA022468, BGIOSGA034856, BGIOSGA020570, BGIOSGA038490, BGIOSGA012751, BGIOSGA028550, BGIOSGA036826, BGIOSGA018455, BGIOSGA026539, BGIOSGA002582, BGIOSGA007030, BGIOSGA011803, BGIOSGA008613, BGIOSGA032141, BGIOSGA003095, BGIOSGA010685, BGIOSGA026214, BGIOSGA001210,
BGIOSGA005314, BGIOSGA038607, BGIOSGA029755, BGIOSGA013157, BGIOSGA003036, BGIOSGA012860, BGIOSGA025240, BGIOSGA020137, BGIOSGA035883, BGIOSGA008040, BGIOSGA036096, BGIOSGA008774, BGIOSGA031655, BGIOSGA006041, BGIOSGA027811, BGIOSGA010859, BGIOSGA019222, BGIOSGA025971, BGIOSGA034354, BGIOSGA021521, BGIOSGA008414, BGIOSGA006483, BGIOSGA033471, BGIOSGA038345, BGIOSGA013949,
BGIOSGA011374, BGIOSGA000516, BGIOSGA007127, BGIOSGA031252, BGIOSGA023232, BGIOSGA025856, BGIOSGA033743, BGIOSGA015903, BGIOSGA034292, BGIOSGA001885, BGIOSGA034951, BGIOSGA024745, BGIOSGA005425, BGIOSGA004479, BGIOSGA030843, BGIOSGA004208, BGIOSGA004640, BGIOSGA013593, BGIOSGA021831, BGIOSGA011167, BGIOSGA016817, BGIOSGA000002, BGIOSGA004524, BGIOSGA032377, BGIOSGA021493,
BGIOSGA004783, BGIOSGA035902, BGIOSGA007093, BGIOSGA020029, BGIOSGA000289, BGIOSGA025903, BGIOSGA000286, BGIOSGA007090, BGIOSGA003100, BGIOSGA011729, BGIOSGA016055, BGIOSGA029465, BGIOSGA033707, BGIOSGA031928, BGIOSGA005971, BGIOSGA008525, BGIOSGA019950, BGIOSGA008633, BGIOSGA034045, BGIOSGA016436, BGIOSGA027304, BGIOSGA016296, BGIOSGA005836, BGIOSGA016537, BGIOSGA029597,
BGIOSGA008076, BGIOSGA021828, BGIOSGA011228, BGIOSGA020217, BGIOSGA019324, BGIOSGA002436, BGIOSGA033705, BGIOSGA005114, BGIOSGA033509, BGIOSGA037225, BGIOSGA002248, BGIOSGA013631, BGIOSGA015395, BGIOSGA004380, BGIOSGA034047, BGIOSGA010642, BGIOSGA012720, BGIOSGA014622, BGIOSGA013821, BGIOSGA002048, BGIOSGA026396, BGIOSGA002095, BGIOSGA009702, BGIOSGA032883, BGIOSGA037110,
BGIOSGA013398, BGIOSGA002760, BGIOSGA033765, BGIOSGA035020, BGIOSGA027214, BGIOSGA025259, BGIOSGA037864, BGIOSGA005813, BGIOSGA025933, BGIOSGA033738, BGIOSGA030461, BGIOSGA017309, BGIOSGA006130, BGIOSGA011708, BGIOSGA012197, BGIOSGA000052, BGIOSGA003700, BGIOSGA014744, BGIOSGA007615, BGIOSGA031163, BGIOSGA009767, BGIOSGA036095, BGIOSGA011659, BGIOSGA024077, BGIOSGA035627,
BGIOSGA008413, BGIOSGA035225, BGIOSGA000185, BGIOSGA010240, BGIOSGA035426, BGIOSGA027647, BGIOSGA019263, BGIOSGA034821, BGIOSGA005327, BGIOSGA024193, BGIOSGA018337, BGIOSGA016630, BGIOSGA029472, BGIOSGA029615, BGIOSGA028157, BGIOSGA022745, BGIOSGA015358, BGIOSGA020940, BGIOSGA022287, BGIOSGA013705, BGIOSGA012434, BGIOSGA007458, BGIOSGA020772, BGIOSGA019142, BGIOSGA024582,
BGIOSGA033197, BGIOSGA017190, BGIOSGA021125, BGIOSGA026677, BGIOSGA015010, BGIOSGA000532, BGIOSGA020795, BGIOSGA004554, BGIOSGA026544, BGIOSGA031498, BGIOSGA000247, BGIOSGA005984, BGIOSGA010480, BGIOSGA002538, BGIOSGA027741, BGIOSGA019628, BGIOSGA030770, BGIOSGA009634, BGIOSGA024831, BGIOSGA001511, BGIOSGA028470, BGIOSGA035749, BGIOSGA037444, BGIOSGA030226, BGIOSGA022557,
BGIOSGA007556, BGIOSGA017590, BGIOSGA037684, BGIOSGA015020, BGIOSGA036449, BGIOSGA021783, BGIOSGA035196, BGIOSGA022361, BGIOSGA028859, BGIOSGA024413, BGIOSGA012227, BGIOSGA026834, BGIOSGA024128, BGIOSGA015836, BGIOSGA037620, BGIOSGA035885, BGIOSGA020896, BGIOSGA025420, BGIOSGA028055, BGIOSGA017111, BGIOSGA039879, BGIOSGA002878, BGIOSGA021368, BGIOSGA012590, BGIOSGA028758,
BGIOSGA004458, BGIOSGA031373, BGIOSGA015124, BGIOSGA011096, BGIOSGA032203, BGIOSGA012032, BGIOSGA011437, BGIOSGA022689, BGIOSGA021719, BGIOSGA010754, BGIOSGA018710, BGIOSGA015754, BGIOSGA018387, BGIOSGA012724, BGIOSGA038100, BGIOSGA001724, BGIOSGA034699, BGIOSGA026606, BGIOSGA007459, BGIOSGA013310, BGIOSGA033405, BGIOSGA032084, BGIOSGA025929, BGIOSGA023692, BGIOSGA017686,
BGIOSGA004445, BGIOSGA002849, BGIOSGA024677, BGIOSGA016471, BGIOSGA011438, BGIOSGA005272, BGIOSGA035925, BGIOSGA006140, BGIOSGA022106, BGIOSGA023855, BGIOSGA020012, BGIOSGA038357, BGIOSGA007762, BGIOSGA016676, BGIOSGA002984, BGIOSGA027260, BGIOSGA016540, BGIOSGA027006, BGIOSGA031888, BGIOSGA022391, BGIOSGA014673, BGIOSGA000551, BGIOSGA034284, BGIOSGA005363, BGIOSGA039217,
BGIOSGA018879, BGIOSGA002192, BGIOSGA012781, BGIOSGA004977, BGIOSGA005103, BGIOSGA032207, BGIOSGA020359, BGIOSGA016778, BGIOSGA021516, BGIOSGA031667, BGIOSGA021979, BGIOSGA017230, BGIOSGA002173, BGIOSGA008849, BGIOSGA017179, BGIOSGA021626, BGIOSGA016166, BGIOSGA024516, BGIOSGA036109, BGIOSGA000719, BGIOSGA014703, BGIOSGA016039, BGIOSGA015978, BGIOSGA003985, BGIOSGA033017,
BGIOSGA003158, BGIOSGA036554, BGIOSGA023068, BGIOSGA028510, BGIOSGA016948, BGIOSGA005457, BGIOSGA004471, BGIOSGA011405, BGIOSGA006496, BGIOSGA008057, BGIOSGA000938, BGIOSGA034737, BGIOSGA024730, BGIOSGA022884, BGIOSGA019548, BGIOSGA015816, BGIOSGA006772, BGIOSGA018804, BGIOSGA022137, BGIOSGA028676, BGIOSGA010427, BGIOSGA002668, BGIOSGA018314, BGIOSGA039476, BGIOSGA022120,
BGIOSGA021754, BGIOSGA020549, BGIOSGA009704, BGIOSGA011444, BGIOSGA010134, BGIOSGA021590, BGIOSGA011917, BGIOSGA015957, BGIOSGA010886, BGIOSGA036339, BGIOSGA025581, BGIOSGA036485, BGIOSGA026532, BGIOSGA011289, BGIOSGA039536, BGIOSGA002108, BGIOSGA005044, BGIOSGA023936, BGIOSGA000166, BGIOSGA008136, BGIOSGA012085, BGIOSGA018160, BGIOSGA032042, BGIOSGA024483, BGIOSGA026921,
BGIOSGA005276, BGIOSGA005969, BGIOSGA015634, BGIOSGA013048, BGIOSGA036121, BGIOSGA035806, BGIOSGA010206, BGIOSGA015089, BGIOSGA034627, BGIOSGA011705, BGIOSGA001567, BGIOSGA034216, BGIOSGA011842, BGIOSGA038748, BGIOSGA017546, BGIOSGA033354, BGIOSGA026134, BGIOSGA024755, BGIOSGA004230, BGIOSGA014170, BGIOSGA015716, BGIOSGA018784, BGIOSGA001916, BGIOSGA017600, BGIOSGA015894,
BGIOSGA006693, BGIOSGA030679, BGIOSGA012098, BGIOSGA031130, BGIOSGA029353, BGIOSGA020927, BGIOSGA000486, BGIOSGA010334, BGIOSGA007137, BGIOSGA021005, BGIOSGA009302, BGIOSGA000453, BGIOSGA006852, BGIOSGA019081, BGIOSGA038097, BGIOSGA022293, BGIOSGA001467, BGIOSGA015798, BGIOSGA004015, BGIOSGA015446, BGIOSGA031631, BGIOSGA040669, BGIOSGA026705, BGIOSGA027005, BGIOSGA012675,
BGIOSGA011292, BGIOSGA028862, BGIOSGA027343, BGIOSGA014308, BGIOSGA008754, BGIOSGA004970, BGIOSGA033614, BGIOSGA021222, BGIOSGA023349, BGIOSGA031752, BGIOSGA002299, BGIOSGA018932, BGIOSGA023202, BGIOSGA022625, BGIOSGA031365, BGIOSGA037144, BGIOSGA034417, BGIOSGA016933, BGIOSGA003327, BGIOSGA030588, BGIOSGA009102, BGIOSGA024143, BGIOSGA037008, BGIOSGA001985, BGIOSGA030131,
BGIOSGA029385, BGIOSGA016611, BGIOSGA032063, BGIOSGA017042, BGIOSGA036687, BGIOSGA002855, BGIOSGA003903, BGIOSGA026096, BGIOSGA009055, BGIOSGA022250, BGIOSGA002705, BGIOSGA009536, BGIOSGA003200, BGIOSGA002021, BGIOSGA025920, BGIOSGA029295, BGIOSGA005417, BGIOSGA027226, BGIOSGA003764, BGIOSGA030910, BGIOSGA029027, BGIOSGA037389, BGIOSGA033401, BGIOSGA024714, BGIOSGA024939,
BGIOSGA037018, BGIOSGA008183, BGIOSGA007353, BGIOSGA018945, BGIOSGA036100, BGIOSGA033802, BGIOSGA011336, BGIOSGA018678, BGIOSGA013920, BGIOSGA026980, BGIOSGA018966, BGIOSGA024909, BGIOSGA037994, BGIOSGA005122, BGIOSGA007500, BGIOSGA007269, BGIOSGA008725, BGIOSGA033406, BGIOSGA020138, BGIOSGA033400, BGIOSGA010347, BGIOSGA034841, BGIOSGA032987, BGIOSGA025163, BGIOSGA021978,
BGIOSGA007650, BGIOSGA022509, BGIOSGA011958, BGIOSGA032584, BGIOSGA003641, BGIOSGA020526, BGIOSGA009189, BGIOSGA026879, BGIOSGA000009, BGIOSGA016454, BGIOSGA025409, BGIOSGA004619, BGIOSGA030466, BGIOSGA000739, BGIOSGA037393, BGIOSGA018754, BGIOSGA009635, BGIOSGA025995, BGIOSGA003165, BGIOSGA022985, BGIOSGA008092, BGIOSGA030883, BGIOSGA002821, BGIOSGA016057, BGIOSGA026219,
BGIOSGA010877, BGIOSGA007503, BGIOSGA009266, BGIOSGA007004, BGIOSGA031430, BGIOSGA014333, BGIOSGA018257, BGIOSGA020133, BGIOSGA006947, BGIOSGA022751, BGIOSGA021953, BGIOSGA012176, BGIOSGA025207, BGIOSGA013119, BGIOSGA021328, BGIOSGA023252, BGIOSGA035199, BGIOSGA027894, BGIOSGA022393, BGIOSGA002527, BGIOSGA032000, BGIOSGA021685, BGIOSGA025451, BGIOSGA008509, BGIOSGA028712,
BGIOSGA000931, BGIOSGA012102, BGIOSGA037826, BGIOSGA029202, BGIOSGA024801, BGIOSGA025521, BGIOSGA028970, BGIOSGA020087, BGIOSGA030695, BGIOSGA007335, BGIOSGA017071, BGIOSGA028980, BGIOSGA032811, BGIOSGA009023, BGIOSGA023569, BGIOSGA035988, BGIOSGA023642, BGIOSGA015120, BGIOSGA003412, BGIOSGA036260, BGIOSGA028300, BGIOSGA035980, BGIOSGA007195, BGIOSGA028829, BGIOSGA023480,
BGIOSGA011389, BGIOSGA017938, BGIOSGA035731, BGIOSGA034988, BGIOSGA027359, BGIOSGA032266, BGIOSGA037013, BGIOSGA038179, BGIOSGA023287, BGIOSGA006363, BGIOSGA040237, BGIOSGA011162, BGIOSGA001228, BGIOSGA003893, BGIOSGA025853, BGIOSGA010238, BGIOSGA008611, BGIOSGA034553, BGIOSGA027762, BGIOSGA011441, BGIOSGA013366, BGIOSGA015015, BGIOSGA025874, BGIOSGA004466, BGIOSGA033118,
BGIOSGA015047, BGIOSGA006055, BGIOSGA012292, BGIOSGA006098, BGIOSGA017480, BGIOSGA006974, BGIOSGA007926, BGIOSGA034854, BGIOSGA014498, BGIOSGA000494, BGIOSGA033768, BGIOSGA009654, BGIOSGA024670, BGIOSGA005151, BGIOSGA004465, BGIOSGA032106, BGIOSGA022601, BGIOSGA034096, BGIOSGA008776, BGIOSGA013025, BGIOSGA011381, BGIOSGA034960, BGIOSGA029479, BGIOSGA000361, BGIOSGA012048,
BGIOSGA016254, BGIOSGA005635, BGIOSGA020448, BGIOSGA036027, BGIOSGA014524, BGIOSGA032773, BGIOSGA039019, BGIOSGA032130, BGIOSGA013313, BGIOSGA002243, BGIOSGA035136, BGIOSGA029854, BGIOSGA027898, BGIOSGA004974, BGIOSGA017051, BGIOSGA000188, BGIOSGA032173, BGIOSGA024260, BGIOSGA027558, BGIOSGA002272, BGIOSGA001296, BGIOSGA011680, BGIOSGA027962, BGIOSGA005376, BGIOSGA006797,
BGIOSGA030121, BGIOSGA018332, BGIOSGA007663, BGIOSGA009307, BGIOSGA018613, BGIOSGA005710, BGIOSGA002968, BGIOSGA038613, BGIOSGA034348, BGIOSGA006824, BGIOSGA037916, BGIOSGA013435, BGIOSGA036049, BGIOSGA017090, BGIOSGA024526, BGIOSGA017303, BGIOSGA007676, BGIOSGA019199, BGIOSGA013795, BGIOSGA025181, BGIOSGA024802, BGIOSGA035434, BGIOSGA029727, BGIOSGA003288, BGIOSGA021009,
BGIOSGA000357, BGIOSGA016143, BGIOSGA040238, BGIOSGA011304, BGIOSGA028130, BGIOSGA028259, BGIOSGA002922, BGIOSGA032254, BGIOSGA031534, BGIOSGA007038, BGIOSGA033492, BGIOSGA020002, BGIOSGA021174, BGIOSGA017532, BGIOSGA029816, BGIOSGA007015, BGIOSGA028731, BGIOSGA021895, BGIOSGA025250, BGIOSGA020822, BGIOSGA024663, BGIOSGA035657, BGIOSGA040435, BGIOSGA003032, BGIOSGA006061,
BGIOSGA033210, BGIOSGA000915, BGIOSGA028770, BGIOSGA004903, BGIOSGA024505, BGIOSGA012036, BGIOSGA021829, BGIOSGA036744, BGIOSGA017440, BGIOSGA007206, BGIOSGA035589, BGIOSGA026354, BGIOSGA031973, BGIOSGA000029, BGIOSGA019207, BGIOSGA013312, BGIOSGA013018, BGIOSGA017779, BGIOSGA038509, BGIOSGA019322, BGIOSGA035805, BGIOSGA011192, BGIOSGA006247, BGIOSGA004308, BGIOSGA026406,
BGIOSGA026661, BGIOSGA007567, BGIOSGA022370, BGIOSGA018069, BGIOSGA026931, BGIOSGA031766, BGIOSGA017506, BGIOSGA002398, BGIOSGA024327, BGIOSGA037216, BGIOSGA011023, BGIOSGA004987, BGIOSGA014753, BGIOSGA008839, BGIOSGA012839, BGIOSGA007215, BGIOSGA005204, BGIOSGA034088, BGIOSGA019108, BGIOSGA011119, BGIOSGA027127, BGIOSGA028807, BGIOSGA021565, BGIOSGA034652, BGIOSGA017654,
BGIOSGA002235, BGIOSGA029884, BGIOSGA026629, BGIOSGA005162, BGIOSGA011722, BGIOSGA001132, BGIOSGA021865, BGIOSGA004660, BGIOSGA011390, BGIOSGA005217, BGIOSGA016483, BGIOSGA009840, BGIOSGA033095, BGIOSGA000882, BGIOSGA025144, BGIOSGA024990, BGIOSGA012554, BGIOSGA000105, BGIOSGA019556, BGIOSGA027399, BGIOSGA017596, BGIOSGA036499, BGIOSGA035672, BGIOSGA008553, BGIOSGA007633,
BGIOSGA015198, BGIOSGA003759, BGIOSGA024085, BGIOSGA029400, BGIOSGA000443, BGIOSGA001598, BGIOSGA029020, BGIOSGA029344, BGIOSGA023112, BGIOSGA029403, BGIOSGA010205, BGIOSGA007616, BGIOSGA026029, BGIOSGA011249, BGIOSGA036988, BGIOSGA019434, BGIOSGA010025, BGIOSGA034925, BGIOSGA033267, BGIOSGA022518, BGIOSGA032319, BGIOSGA034697, BGIOSGA012465, BGIOSGA026527, BGIOSGA003823,
BGIOSGA022452, BGIOSGA022820, BGIOSGA013345, BGIOSGA024888, BGIOSGA008033, BGIOSGA003737, BGIOSGA018797, BGIOSGA014179, BGIOSGA037813, BGIOSGA037734, BGIOSGA001244, BGIOSGA006561, BGIOSGA025342, BGIOSGA037070, BGIOSGA022590, BGIOSGA007609, BGIOSGA009198, BGIOSGA011558, BGIOSGA019341, BGIOSGA020104, BGIOSGA002411, BGIOSGA006734, BGIOSGA012790, BGIOSGA005895, BGIOSGA026342,
BGIOSGA018011, BGIOSGA008070, BGIOSGA028558, BGIOSGA037704, BGIOSGA007518, BGIOSGA010546, BGIOSGA030669, BGIOSGA026325, BGIOSGA035418, BGIOSGA028125, BGIOSGA001974, BGIOSGA024861, BGIOSGA004427, BGIOSGA014053, BGIOSGA004166, BGIOSGA029026, BGIOSGA019730, BGIOSGA001182, BGIOSGA025725, BGIOSGA008050, BGIOSGA014031, BGIOSGA034698, BGIOSGA038083, BGIOSGA003485, BGIOSGA016112,
BGIOSGA016762, BGIOSGA026889, BGIOSGA035334, BGIOSGA016904, BGIOSGA003034, BGIOSGA027169, BGIOSGA023742, BGIOSGA035998, BGIOSGA001890, BGIOSGA020110, BGIOSGA005699, BGIOSGA011299, BGIOSGA012225, BGIOSGA014178, BGIOSGA007044, BGIOSGA022246, BGIOSGA023058, BGIOSGA007498, BGIOSGA029115, BGIOSGA025142, BGIOSGA000672, BGIOSGA004396, BGIOSGA016771, BGIOSGA008896, BGIOSGA003117,
BGIOSGA000582, BGIOSGA036647, BGIOSGA009444, BGIOSGA006603, BGIOSGA027285, BGIOSGA034068, BGIOSGA009703, BGIOSGA004413, BGIOSGA007153, BGIOSGA037856, BGIOSGA033928, BGIOSGA023558, BGIOSGA028004, BGIOSGA027685, BGIOSGA026925, BGIOSGA003241, BGIOSGA012241, BGIOSGA033892, BGIOSGA033741, BGIOSGA036974, BGIOSGA033302, BGIOSGA009969, BGIOSGA036431, BGIOSGA032185, BGIOSGA014602,
BGIOSGA007956, BGIOSGA036782, BGIOSGA028414, BGIOSGA010290, BGIOSGA016957, BGIOSGA012162, BGIOSGA009670, BGIOSGA006539, BGIOSGA035751, BGIOSGA025121, BGIOSGA030869, BGIOSGA030077, BGIOSGA026122, BGIOSGA026120, BGIOSGA024676, BGIOSGA017331, BGIOSGA035274, BGIOSGA030133, BGIOSGA019423, BGIOSGA014757, BGIOSGA029656, BGIOSGA014438, BGIOSGA030781, BGIOSGA036868, BGIOSGA002314,
BGIOSGA001788, BGIOSGA020890, BGIOSGA029234, BGIOSGA035699, BGIOSGA031187, BGIOSGA011653, BGIOSGA028661, BGIOSGA034998, BGIOSGA001503, BGIOSGA007061, BGIOSGA032689, BGIOSGA018702, BGIOSGA032408, BGIOSGA016326, BGIOSGA001164, BGIOSGA002410, BGIOSGA019120, BGIOSGA024253, BGIOSGA014773, BGIOSGA005947, BGIOSGA026023, BGIOSGA026818, BGIOSGA008211, BGIOSGA024679, BGIOSGA029657,
BGIOSGA013413, BGIOSGA029537, BGIOSGA029710, BGIOSGA035546, BGIOSGA017430, BGIOSGA012061, BGIOSGA036396, BGIOSGA023549, BGIOSGA019239, BGIOSGA018401, BGIOSGA026228, BGIOSGA025448, BGIOSGA006827, BGIOSGA018529, BGIOSGA005446, BGIOSGA034413, BGIOSGA010910, BGIOSGA010194, BGIOSGA034555, BGIOSGA004774, BGIOSGA000049, BGIOSGA000584, BGIOSGA026490, BGIOSGA010203, BGIOSGA039503,
BGIOSGA008989, BGIOSGA030024, BGIOSGA007349, BGIOSGA019179, BGIOSGA031940, BGIOSGA030354, BGIOSGA020412, BGIOSGA009828, BGIOSGA004158, BGIOSGA014547, BGIOSGA038486, BGIOSGA036417, BGIOSGA025264, BGIOSGA038174, BGIOSGA004743, BGIOSGA012609, BGIOSGA003867, BGIOSGA022109, BGIOSGA001312, BGIOSGA030659, BGIOSGA033982, BGIOSGA038460, BGIOSGA022814, BGIOSGA039453, BGIOSGA023911,
BGIOSGA016391, BGIOSGA040299, BGIOSGA003660, BGIOSGA014933, BGIOSGA004464, BGIOSGA025337, BGIOSGA026316, BGIOSGA021822, BGIOSGA010135, BGIOSGA006471, BGIOSGA004643, BGIOSGA028487, BGIOSGA032354, BGIOSGA030005, BGIOSGA004989, BGIOSGA036501, BGIOSGA001005, BGIOSGA033846, BGIOSGA010817, BGIOSGA033852, BGIOSGA005254, BGIOSGA015084, BGIOSGA031735, BGIOSGA007466, BGIOSGA008154,
BGIOSGA018696, BGIOSGA035287, BGIOSGA011781, BGIOSGA001014, BGIOSGA021441, BGIOSGA024860, BGIOSGA025160, BGIOSGA003386, BGIOSGA028336, BGIOSGA008205, BGIOSGA017223, BGIOSGA037565, BGIOSGA035339, BGIOSGA018545, BGIOSGA021659, BGIOSGA029087, BGIOSGA007517, BGIOSGA027254, BGIOSGA015145, BGIOSGA007035, BGIOSGA037454, BGIOSGA023242, BGIOSGA004379, BGIOSGA002107, BGIOSGA003047,
BGIOSGA039838, BGIOSGA003530, BGIOSGA008259, BGIOSGA037740, BGIOSGA028720, BGIOSGA032731, BGIOSGA003501, BGIOSGA037100, BGIOSGA003938, BGIOSGA011407, BGIOSGA005224, BGIOSGA039357, BGIOSGA027374, BGIOSGA015238, BGIOSGA023650, BGIOSGA024229, BGIOSGA001355, BGIOSGA023040, BGIOSGA024945, BGIOSGA021571, BGIOSGA034084, BGIOSGA006347, BGIOSGA022547, BGIOSGA029079, BGIOSGA026463,
BGIOSGA033438, BGIOSGA021981, BGIOSGA019058, BGIOSGA017468, BGIOSGA025446, BGIOSGA036671, BGIOSGA003871, BGIOSGA032115, BGIOSGA024070, BGIOSGA003800, BGIOSGA020637, BGIOSGA021378, BGIOSGA026355, BGIOSGA027961, BGIOSGA006259, BGIOSGA008338, BGIOSGA009317, BGIOSGA026319, BGIOSGA036067, BGIOSGA021365, BGIOSGA037069, BGIOSGA037800, BGIOSGA030708, BGIOSGA022353, BGIOSGA034108
